Riboflavin/FAD biosynthesis in Pararhodospirillum photometricum DSM 122

Genome GCF_000284415.1 (Alphaproteobacteria); 7 of 12 orthologous groups present.

- ribA, GTP cyclohydrolase II (COG0807; EC 3.5.4.25): RSPPHO_RS05005 (WP_014414180.1, 367 aa), RSPPHO_RS05725 (WP_242390575.1, 373 aa)
- RibD1, Diaminohydroxyphosphoribosylaminopyrimidine deaminase (COG0117; EC 3.5.4.26): RSPPHO_RS05015 (WP_051013688.1, 374 aa)
- RibD2, 5-amino-6-(5-phosphoribosylamino)uracil reductase (COG1985; EC 1.1.1.193): RSPPHO_RS05015 (WP_051013688.1, 374 aa)
- RibB, 3,4-dihydroxy-2-butanone 4-phosphate synthase (COG0108; EC 4.1.99.12): RSPPHO_RS05005 (WP_014414180.1, 367 aa)
- RibE, 6,7-dimethyl-8-ribityllumazine synthase (COG0054; EC 2.5.1.78): RSPPHO_RS05000 (WP_014414179.1, 151 aa)
- RibC, Riboflavin synthase (COG0307; EC 2.5.1.9): RSPPHO_RS05010 (WP_014414181.1, 196 aa)
- RibF1, FAD synthase (COG0196; EC 2.7.7.2): RSPPHO_RS13670 (WP_014415798.1, 313 aa)
Not found in this genome: gch3 (COG2429), ArfB (COG1402), RibCA (COG1731), RifK (COG1339), RibL (COG0615)
